Organism: Acer truncatum
Source: MapMan bin assignment (PLAZA 5.0)

Subunit alpha (2):
Atru.chr9.1849, Atru.chr5.767

Subunit beta (1):
Atru.chr10.1195

MapMan bin: Lipid metabolism > fatty acid biosynthesis > acetyl-CoA generation > plastidial pyruvate dehydrogenase complex > E1 pyruvate dehydrogenase subcomplex
Identifier: 5.1.2.2.1
Parent bin: Lipid metabolism > fatty acid biosynthesis > acetyl-CoA generation > plastidial pyruvate dehydrogenase complex
Child terms with annotated genes: Lipid metabolism > fatty acid biosynthesis > acetyl-CoA generation > plastidial pyruvate dehydrogenase complex > E1 pyruvate dehydrogenase subcomplex > subunit alpha (2); Lipid metabolism > fatty acid biosynthesis > acetyl-CoA generation > plastidial pyruvate dehydrogenase complex > E1 pyruvate dehydrogenase subcomplex > subunit beta (1)
